Virion - Flavivirus and Alphavirus - Ictalurus punctatus (channel catfish)
KEGG pathway ipu03264
Organism: Ictalurus punctatus (channel catfish) (Eukaryotes > Animals > Fishes > Siluriformes)
Projected from a reference pathway through KEGG orthologs, so not all of it need apply to this organism.
Class: Genetic Information Processing > Information processing in viruses

## Genes
- tyro3 (108270088): tyrosine-protein kinase receptor TYRO3 isoform X1 [K05116; EC 2.7.10.1]
- phb1 (108260386): prohibitin [K17080]
- 108258075: hepatitis A virus cellular receptor 1 [K20413]
- havcr1 (108278477): hepatitis A virus cellular receptor 1 [K20413]
- mxra8b (101154653): matrix remodeling-associated protein 8b [K24402]
